Biosynthesis of various alkaloids - Pseudomonas nitroreducens
KEGG pathway pnt00996
Organism: Pseudomonas nitroreducens (Prokaryotes > Bacteria > other Gammaproteobacteria > Pseudomonas)
Derived from the reference map by orthology, which does not show that the pathway is active here.
Class: Metabolism > Biosynthesis of other secondary metabolites

Reactions:
- Feruloyl-CoA => 4-Hydroxy-3-methoxyphenyl-beta-hydroxypropanoyl-CoA. Feruloyl-CoA + H2O <=> 4-Hydroxy-3-methoxyphenyl-beta-hydroxypropanoyl-CoA (R05772, EC 4.1.2.61). Catalysed by feruloyl-CoA hydratase/lyase: G5B91_06740.
- 4-Hydroxy-3-methoxyphenyl-beta-hydroxypropanoyl-CoA <=> 4-Hydroxy-3-methoxy-benzaldehyde + Acetyl-CoA (R05773, EC 4.1.2.61). Catalysed by feruloyl-CoA hydratase/lyase: G5B91_06740.
